Organism: Quercus lobata
Source: MapMan bin assignment (PLAZA 5.0)

CERK1-LYK5 chitin receptor complex (8):
LOC115989253, LYK2, QL05p072081, QL05p072168, QL05p072185, QL08p031253, QL08p031262, QL08p031311

Chitin receptor protein kinase (2):
- LOC115967387 (lysM domain-containing GPI-anchored protein 2-like)
- LOC115968795 (lysM domain-containing GPI-anchored protein 2-like)

Protein kinase (4):
LOC115957850, PBS1, LOC115994784, LOC115953456

MapMan bin: External stimuli response > pathogen > pattern-triggered immunity (PTI) network > fungal elicitor response
Identifier: 26.9.1.2
Parent bin: External stimuli response > pathogen > pattern-triggered immunity (PTI) network
Child terms with annotated genes: External stimuli response > pathogen > pattern-triggered immunity (PTI) network > fungal elicitor response > CERK1-LYK5 chitin receptor complex (8); External stimuli response > pathogen > pattern-triggered immunity (PTI) network > fungal elicitor response > chitin receptor protein kinase (CEBiP) (2); External stimuli response > pathogen > pattern-triggered immunity (PTI) network > fungal elicitor response > protein kinase (PBL27/RLCK185) (4)
